NAD(+) biosynthesis in Caldibacillus thermoamylovorans

Class: Cofactor biosynthesis. Proteins placed by automatic annotation (unreviewed entries).

Sub-pathway: iminoaspartate from L-aspartate (oxidase route)
Step 1 of 1: L-aspartate oxidase (EC 1.4.3.16). Genes: nadB (BT1A1_3097, A0A090J2N2)
  L-aspartate + O2 = iminosuccinate + H2O2 [RHEA:25876]

Sub-pathway: nicotinate D-ribonucleotide from nicotinate
Step 1 of 1: nicotinate phosphoribosyltransferase (EC 6.3.4.21). Genes: pncB (BT1A1_0385, A0A090IQA8)
  5-phospho-alpha-D-ribose 1-diphosphate + nicotinate + ATP + H2O = nicotinate beta-D-ribonucleotide + ADP + phosphate + diphosphate [RHEA:36163]

Sub-pathway: quinolinate from iminoaspartate
Step 1 of 1: quinolinate synthase (EC 2.5.1.72). Genes: nadA (BT1A1_3095, A0A090IXU0)
  iminosuccinate + dihydroxyacetone phosphate = quinolinate + phosphate + 2 H2O + H(+) [RHEA:25888]

Sub-pathway: nicotinate D-ribonucleotide from quinolinate
Step 1 of 1: nicotinate-nucleotide diphosphorylase (carboxylating) (EC 2.4.2.19). Genes: nadC (BT1A1_3096, A0A090IYV2)
  nicotinate beta-D-ribonucleotide + CO2 + diphosphate = quinolinate + 5-phospho-alpha-D-ribose 1-diphosphate + 2 H(+) [RHEA:12733]

Sub-pathway: deamido-NAD(+) from nicotinate D-ribonucleotide
Step 1 of 1: nicotinate-nucleotide adenylyltransferase (EC 2.7.7.18). Genes: nadD (BT1A1_2280, A0A090IVH8)
  nicotinate beta-D-ribonucleotide + ATP + H(+) = deamido-NAD(+) + diphosphate [RHEA:22860]

Sub-pathway: NAD(+) from deamido-NAD(+) (ammonia route)
Step 1 of 1: NAD(+) synthase (EC 6.3.1.5). Genes: nadE (BT1A1_2342, A0A090J0G8)
  deamido-NAD(+) + NH4(+) + ATP = AMP + diphosphate + NAD(+) + H(+) [RHEA:21188]
